A KEGG organism pathway
Organism: Desulfosudis oleivorans (Prokaryotes > Bacteria > Thermodesulfobacteriota > Desulfosudis)
Genes are placed on KEGG's reference pathway by orthology. The organism may not use every step.

Reaction sequence 1
(1) D-Fructose 6-phosphate + D-Glyceraldehyde 3-phosphate <=> D-Erythrose 4-phosphate + D-Xylulose 5-phosphate (R01067, EC 2.2.1.1). Catalysed by transketolase: Dole_0367, Dole_1130, Dole_1131.
(2) D-Erythrose 4-phosphate + D-Fructose 6-phosphate <=> Sedoheptulose 7-phosphate + D-Glyceraldehyde 3-phosphate. Sedoheptulose 7-phosphate + D-Glyceraldehyde 3-phosphate <=> D-Erythrose 4-phosphate + D-Fructose 6-phosphate (R08575, EC 2.2.1.2). Catalysed by transaldolase: Dole_2486.
(3) Sedoheptulose 7-phosphate + D-Glyceraldehyde 3-phosphate <=> D-Ribose 5-phosphate + D-Xylulose 5-phosphate (R01641, EC 2.2.1.1). Catalysed by transketolase: Dole_0367, Dole_1130, Dole_1131.
(4) D-Xylulose 5-phosphate <=> D-Ribulose 5-phosphate. D-Ribulose 5-phosphate <=> D-Xylulose 5-phosphate (R01529, EC 5.1.3.1). Catalysed by ribulose-phosphate 3-epimerase: Dole_2229.
(5) D-Ribulose 5-phosphate <=> D-Ribose 5-phosphate. D-Ribose 5-phosphate <=> D-Ribulose 5-phosphate (R01056, EC 5.3.1.6). Catalysed by ribose 5-phosphate isomerase B: Dole_1057.

Reaction sequence 2 (genes listed for only part of it)
(1) beta-D-Glucose 6-phosphate => D-Glucono-1,5-lactone 6-phosphate. Reaction R02736 or R10907. No gene is listed for this step.
(2) D-Glucono-1,5-lactone 6-phosphate => 6-Phospho-D-gluconate. Reaction R02035. No gene is listed for this step.
(3) 6-Phospho-D-gluconate => D-Ribulose 5-phosphate. Reaction R01528 or R10221. No gene is listed for this step.
(4) D-Ribulose 5-phosphate <=> D-Xylulose 5-phosphate. Reaction R01529 (Dole_2229), as in step 4 of reaction sequence 1.
(5) From the product of step 3: D-Ribulose 5-phosphate <=> D-Ribose 5-phosphate. Reaction R01056 (Dole_1057), as in step 5 of reaction sequence 1.
(6) D-Ribose 5-phosphate + D-Xylulose 5-phosphate <=> Sedoheptulose 7-phosphate + D-Glyceraldehyde 3-phosphate. Reaction R01641 (Dole_0367, Dole_1130, Dole_1131), as in step 3 of reaction sequence 1.
(7) Sedoheptulose 7-phosphate + D-Glyceraldehyde 3-phosphate <=> D-Erythrose 4-phosphate + D-Fructose 6-phosphate. Reaction R08575 (Dole_2486), as in step 2 of reaction sequence 1.
(8) D-Erythrose 4-phosphate + D-Xylulose 5-phosphate <=> D-Fructose 6-phosphate + D-Glyceraldehyde 3-phosphate. Reaction R01067 (Dole_0367, Dole_1130, Dole_1131), as in step 1 of reaction sequence 1.
(9) D-Fructose 6-phosphate <=> alpha-D-Glucose 6-phosphate. alpha-D-Glucose 6-phosphate <=> D-Fructose 6-phosphate (R13199, EC 5.3.1.9). Catalysed by glucose-6-phosphate isomerase: Dole_1849.
(10) alpha-D-Glucose 6-phosphate <=> beta-D-Glucose 6-phosphate (R02739, EC 5.3.1.9). Catalysed by glucose-6-phosphate isomerase: Dole_1849.

Reaction sequence 3 (genes listed for only part of it)
(1) D-Ribulose 5-phosphate + Formaldehyde <=> D-arabino-Hex-3-ulose 6-phosphate. Reaction R05338. No gene is listed for this step.
(2) D-arabino-Hex-3-ulose 6-phosphate <=> D-Fructose 6-phosphate. Reaction R05339. No gene is listed for this step.
(3) D-Fructose 6-phosphate => D-Fructose 1,6-bisphosphate. ATP + D-Fructose 6-phosphate <=> ADP + D-Fructose 1,6-bisphosphate (R00756, EC 2.7.1.11). Catalysed by 6-phosphofructokinase 1: Dole_2111; ATP-dependent phosphofructokinase / diphosphate-dependent phosphofructokinase: Dole_0860.
(4) D-Fructose 1,6-bisphosphate <=> D-Glyceraldehyde 3-phosphate. D-Fructose 1,6-bisphosphate <=> Glycerone phosphate + D-Glyceraldehyde 3-phosphate (R01068, EC 4.1.2.13). Catalysed by fructose-bisphosphate aldolase, class II: Dole_2284; fructose-bisphosphate aldolase / 2-amino-3,7-dideoxy-D-threo-hept-6-ulosonate synthase: Dole_1952, Dole_3187.

Further reactions
- D-Ribose 5-phosphate <=> 5-Phospho-alpha-D-ribose 1-diphosphate. ATP + D-Ribose 5-phosphate <=> AMP + 5-Phospho-alpha-D-ribose 1-diphosphate (R01049, EC 2.7.6.1). Catalysed by ribose-phosphate pyrophosphokinase: Dole_2817.
- D-Glyceraldehyde => D-Glycerate. D-Glyceraldehyde + H2O + Oxidized ferredoxin <=> D-Glycerate + H+ + Reduced ferredoxin (R08571, EC 1.2.7.5). Catalysed by aldehyde:ferredoxin oxidoreductase: Dole_1771, Dole_2289, Dole_2501.
- D-Fructose 6-phosphate <=> D-Fructose 1,6-bisphosphate. Diphosphate + D-Fructose 6-phosphate <=> Orthophosphate + D-Fructose 1,6-bisphosphate (R00764, EC 2.7.1.90). Catalysed by diphosphate-dependent phosphofructokinase: Dole_1694; ATP-dependent phosphofructokinase / diphosphate-dependent phosphofructokinase: Dole_0860.
- alpha-D-Glucose 6-phosphate <=> beta-D-Fructose 6-phosphate (R02740, EC 5.3.1.9). Catalysed by glucose-6-phosphate isomerase: Dole_1849.
- D-Glycerate => 2-Phospho-D-glycerate. D-Glycerate + ATP <=> 2-Phospho-D-glycerate + ADP (R08572, EC 2.7.1.165). Catalysed by glycerate 2-kinase: Dole_1573.
- alpha-D-Ribose 1-phosphate <=> D-Ribose 5-phosphate (R01057, EC 5.4.2.2). Catalysed by phosphomannomutase / phosphoglucomutase: Dole_1175.

The pathway described above: Pentose phosphate pathway - Desulfosudis oleivorans
KEGG pathway dol00030
Class: Metabolism > Carbohydrate metabolism

Modules complete in this genome
- PRPP biosynthesis, ribose-5P => PRPP (M00005)
- Pentose phosphate pathway, non-oxidative phase, fructose-6P => ribose-5P (M00007)
